UMP biosynthesis via de novo pathway in Flammeovirga pectinis

Class: Pyrimidine metabolism. Proteins placed by automatic annotation (unreviewed entries).

Sub-pathway: (S)-dihydroorotate from bicarbonate
Step 1 of 3: carbamoyl-phosphate synthase (glutamine-hydrolyzing) (EC 6.3.5.5); glutaminase (EC 3.5.1.2). Genes: carA (EI427_00215, A0A3Q9FKI8)
  hydrogencarbonate + L-glutamine + 2 ATP + H2O = carbamoyl phosphate + L-glutamate + 2 ADP + phosphate + 2 H(+) [RHEA:18633]
  L-glutamine + H2O = L-glutamate + NH4(+) [RHEA:15889]
Step 2 of 3: aspartate carbamoyltransferase (EC 2.1.3.2). Genes: pyrB (EI427_08390, A0A3S9P254)
  carbamoyl phosphate + L-aspartate = N-carbamoyl-L-aspartate + phosphate + H(+) [RHEA:20013]

Sub-pathway: orotate from (S)-dihydroorotate (quinone route)
Step 1 of 1: dihydroorotate dehydrogenase (quinone) (EC 1.3.5.2). Genes: pyrD (EI427_07915, A0A3S9P1X4)
  (S)-dihydroorotate + a quinone = orotate + a quinol [RHEA:30187]

Sub-pathway: UMP from orotate
Step 1 of 2: orotate phosphoribosyltransferase (EC 2.4.2.10). Genes: pyrE (EI427_07925, A0A3Q9FQ22)
  orotidine 5'-phosphate + diphosphate = orotate + 5-phospho-alpha-D-ribose 1-diphosphate [RHEA:10380]
Step 2 of 2: orotidine-5'-phosphate decarboxylase (EC 4.1.1.23). Genes: pyrF (EI427_04895, A0A3Q9FMF9)
  orotidine 5'-phosphate + H(+) = UMP + CO2 [RHEA:11596]
